mmsyn_V5_bmb_sw_exnh3_08 (SystemsBioinformatics/ecmtool): Glycolysis / Gluconeogenesis
Organism: synthetic bacterium JCVI-Syn3A
10 reactions and 10 genes.
The model file names no subsystems; reactions are grouped by the subsystem or pathway that their identifiers have in BiGG, VMH, KEGG or MetaCyc, so a group may be only a fragment of its pathway.

- D-Glucose 6-phosphate => D-Fructose 6-phosphate in the cytosol. Glucose-6-phosphate isomerase (EC 5.3.1.9), encoded by MMSYN1_0445.
- ATP + D-Fructose 6-phosphate => ADP + D-Fructose 1,6-bisphosphate + H+ in the cytosol. Phosphofructokinase (EC 2.7.1.11), encoded by MMSYN1_0220.
- D-Fructose 1,6-bisphosphate => Dihydroxyacetone phosphate + Glyceraldehyde 3-phosphate in the cytosol. Fructose-bisphosphate aldolase (EC 4.1.2.13), encoded by MMSYN1_0131.
- Dihydroxyacetone phosphate => Glyceraldehyde 3-phosphate in the cytosol. Triose-phosphate isomerase (EC 5.3.1.1), encoded by MMSYN1_0727.
- Glyceraldehyde 3-phosphate + NAD+ + Phosphate => 3-Phospho-D-glyceroyl phosphate + H+ + NADH in the cytosol. Glyceraldehyde-3-phosphate dehydrogenase (EC 1.2.1.12, 1.2.1.59), encoded by MMSYN1_0607.
- 3-Phospho-D-glyceroyl phosphate + ADP => 3-Phospho-D-glycerate + ATP in the cytosol. Phosphoglycerate kinase (EC 2.7.2.3), encoded by MMSYN1_0606.
- 3-Phospho-D-glycerate => D-Glycerate 2-phosphate in the cytosol. Phosphoglycerate mutase (EC 5.4.2.1, 5.4.2.11, 5.4.2.12), encoded by MMSYN1_0729.
- D-Glycerate 2-phosphate => H2O + Phosphoenolpyruvate in the cytosol. Enolase (EC 4.2.1.11), encoded by MMSYN1_0213.
- ADP + H+ + Phosphoenolpyruvate => ATP + Pyruvate in the cytosol. Pyruvate kinase (EC 2.7.1.40), encoded by MMSYN1_0221.
- H+ + NADH + Pyruvate => L-Lactate + NAD+ in the cytosol. L-lactate dehydrogenase (EC 1.1.1.27), encoded by MMSYN1_0475.